Leukotriene metabolism in Homo sapiens (part 6 of 7)
Subsystem of ecHepG2_batch (ecModels, ecHepG2), a genome-scale metabolic model of Homo sapiens. It holds 1279 reactions and 135 genes.

reaction | equation | compartment | EC | gene rule | PMID
arm_HMR_1170: (arm) | 3-oxo-10(R)-hydroxy-octadeca-(6E,8E,12Z)-trienoyl-CoA + H2O → pmet_HMR_1170 | mitochondria | - | ACOT7 or ACOT2 or ACOT1 | -
HMR_1170No1: (No1) | 8.4175e-07 prot_O00154 [extracellular] + pmet_HMR_1170 [mitochondria] → 3-oxo-10(R)-hydroxy-octadeca-(6E,8E,12Z)-trienoate [mitochondria] + CoA [mitochondria] | several | - | ACOT7 | -
HMR_1170No2: (No2) | 8.4175e-07 prot_P49753 [extracellular] + pmet_HMR_1170 [mitochondria] → 3-oxo-10(R)-hydroxy-octadeca-(6E,8E,12Z)-trienoate [mitochondria] + CoA [mitochondria] | several | - | ACOT2 | -
HMR_1170No3: (No3) | 8.4175e-07 prot_Q86TX2 [extracellular] + pmet_HMR_1170 [mitochondria] → 3-oxo-10(R)-hydroxy-octadeca-(6E,8E,12Z)-trienoate [mitochondria] + CoA [mitochondria] | several | - | ACOT1 | -
HMR_1167No2: (No2) | 1.8769e-05 prot_P55084 [extracellular] + pmet_HMR_1167 [mitochondria] → 3-oxo-10(R)-hydroxy-octadeca-(6E,8E,12Z)-trienoyl-CoA [mitochondria] + acetyl-CoA [mitochondria] | several | - | HADHB | -
HMR_1167No3: (No3) | 1.8769e-05 prot_P42765 [extracellular] + pmet_HMR_1167 [mitochondria] → 3-oxo-10(R)-hydroxy-octadeca-(6E,8E,12Z)-trienoyl-CoA [mitochondria] + acetyl-CoA [mitochondria] | several | - | ACAA2 | -
HMR_1165No2: (No2) | 2.3837e-06 prot_P40939 [extracellular] + pmet_HMR_1165 [mitochondria] → 3,5-dioxo-12(R)-hydroxy-eicosa-(8E,10E,14Z)-trienoyl-CoA [mitochondria] + H+ [mitochondria] + NADH [mitochondria] | several | - | HADHA | -
HMR_1165No3: (No3) | 1.5288e-07 prot_Q16836 [extracellular] + pmet_HMR_1165 [mitochondria] → 3,5-dioxo-12(R)-hydroxy-eicosa-(8E,10E,14Z)-trienoyl-CoA [mitochondria] + H+ [mitochondria] + NADH [mitochondria] | several | - | HADH | -
HMR_1163No2: (No2) | 4.9017e-08 prot_P30084 [extracellular] + pmet_HMR_1163 [mitochondria] → 3(S),12(R)-dihydroxy-5-oxo-eicosa-(8E,10E,14Z)-trienoyl-CoA [mitochondria] | several | - | ECHS1 | -
HMR_1161No2: (No2) | 12.8601 prot_Q15067 [extracellular] + pmet_HMR_1161 [mitochondria] → 5-oxo-12(R)-hydroxy-eicosa-(2E,8E,10E,14Z)-tetraenoyl-CoA [mitochondria] + H2O2 [mitochondria] | several | - | ACOX1 | -
HMR_1158_REVNo2: (reversible) (No2) | 0.0095785 prot_O95573 [extracellular] + pmet_HMR_1158_REV [mitochondria] → 5-oxo-12(R)-hydroxy-eicosa-(8E,10E,14Z)-trienoyl-CoA [mitochondria] + AMP [mitochondria] + PPi [mitochondria] | several | - | ACSL3 | -
HMR_1158_REVNo3: (reversible) (No3) | 0.0095785 prot_O14975 [extracellular] + pmet_HMR_1158_REV [mitochondria] → 5-oxo-12(R)-hydroxy-eicosa-(8E,10E,14Z)-trienoyl-CoA [mitochondria] + AMP [mitochondria] + PPi [mitochondria] | several | - | SLC27A2 | -
HMR_1158_REVNo4: (reversible) (No4) | 0.0095785 prot_P33121 [extracellular] + pmet_HMR_1158_REV [mitochondria] → 5-oxo-12(R)-hydroxy-eicosa-(8E,10E,14Z)-trienoyl-CoA [mitochondria] + AMP [mitochondria] + PPi [mitochondria] | several | - | ACSL1 | -
HMR_1158_REVNo5: (reversible) (No5) | 0.0095785 prot_Q9UKU0 [extracellular] + pmet_HMR_1158_REV [mitochondria] → 5-oxo-12(R)-hydroxy-eicosa-(8E,10E,14Z)-trienoyl-CoA [mitochondria] + AMP [mitochondria] + PPi [mitochondria] | several | - | ACSL6 | -
HMR_1158_REVNo6: (reversible) (No6) | 0.0095785 prot_Q9ULC5 [extracellular] + pmet_HMR_1158_REV [mitochondria] → 5-oxo-12(R)-hydroxy-eicosa-(8E,10E,14Z)-trienoyl-CoA [mitochondria] + AMP [mitochondria] + PPi [mitochondria] | several | - | ACSL5 | -
HMR_1154_REVNo2: (reversible) (No2) | 2.2694e-06 prot_P20815 [extracellular] + pmet_HMR_1154_REV [mitochondria] → 6,7-dihydro-5-oxo-LTB4 [mitochondria] + H+ [mitochondria] + NADPH [mitochondria] | several | - | CYP3A5 | -
HMR_1154_REVNo3: (reversible) (No3) | 5.3163e-06 prot_P11511 [extracellular] + pmet_HMR_1154_REV [mitochondria] → 6,7-dihydro-5-oxo-LTB4 [mitochondria] + H+ [mitochondria] + NADPH [mitochondria] | several | - | CYP19A1 | -
HMR_1154_REVNo4: (reversible) (No4) | 2.2694e-06 prot_P04798 [extracellular] + pmet_HMR_1154_REV [mitochondria] → 6,7-dihydro-5-oxo-LTB4 [mitochondria] + H+ [mitochondria] + NADPH [mitochondria] | several | - | CYP1A1 | -
HMR_1154_REVNo5: (reversible) (No5) | 2.2694e-06 prot_P24462 [extracellular] + pmet_HMR_1154_REV [mitochondria] → 6,7-dihydro-5-oxo-LTB4 [mitochondria] + H+ [mitochondria] + NADPH [mitochondria] | several | - | CYP3A7 | -
HMR_1154_REVNo6: (reversible) (No6) | 2.2694e-06 prot_Q96SQ9 [extracellular] + pmet_HMR_1154_REV [mitochondria] → 6,7-dihydro-5-oxo-LTB4 [mitochondria] + H+ [mitochondria] + NADPH [mitochondria] | several | - | CYP2S1 | -
HMR_1154_REVNo7: (reversible) (No7) | 6.5669e-06 prot_Q9HBI6 [extracellular] + pmet_HMR_1154_REV [mitochondria] → 6,7-dihydro-5-oxo-LTB4 [mitochondria] + H+ [mitochondria] + NADPH [mitochondria] | several | - | CYP4F11 | -
HMR_1154_REVNo8: (reversible) (No8) | 2.2694e-06 prot_Q9HCS2 [extracellular] + pmet_HMR_1154_REV [mitochondria] → 6,7-dihydro-5-oxo-LTB4 [mitochondria] + H+ [mitochondria] + NADPH [mitochondria] | several | - | CYP4F12 | -
HMR_1154No2: (No2) | 2.1786e-05 prot_P20815 [extracellular] + pmet_HMR_1154 [mitochondria] → 6,7-dihydro-LTB4 [mitochondria] + NADP+ [mitochondria] | several | - | CYP3A5 | -
HMR_1154No3: (No3) | 5.3163e-06 prot_P11511 [extracellular] + pmet_HMR_1154 [mitochondria] → 6,7-dihydro-LTB4 [mitochondria] + NADP+ [mitochondria] | several | - | CYP19A1 | -
HMR_1154No4: (No4) | 2.1786e-05 prot_P04798 [extracellular] + pmet_HMR_1154 [mitochondria] → 6,7-dihydro-LTB4 [mitochondria] + NADP+ [mitochondria] | several | - | CYP1A1 | -
HMR_1154No5: (No5) | 2.1786e-05 prot_P24462 [extracellular] + pmet_HMR_1154 [mitochondria] → 6,7-dihydro-LTB4 [mitochondria] + NADP+ [mitochondria] | several | - | CYP3A7 | -
HMR_1154No6: (No6) | 2.1786e-05 prot_Q96SQ9 [extracellular] + pmet_HMR_1154 [mitochondria] → 6,7-dihydro-LTB4 [mitochondria] + NADP+ [mitochondria] | several | - | CYP2S1 | -
HMR_1154No7: (No7) | 0.0006065 prot_Q9HBI6 [extracellular] + pmet_HMR_1154 [mitochondria] → 6,7-dihydro-LTB4 [mitochondria] + NADP+ [mitochondria] | several | - | CYP4F11 | -
HMR_1154No8: (No8) | 2.1786e-05 prot_Q9HCS2 [extracellular] + pmet_HMR_1154 [mitochondria] → 6,7-dihydro-LTB4 [mitochondria] + NADP+ [mitochondria] | several | - | CYP4F12 | -
HMR_1150No2: (No2) | 2.1786e-05 prot_P20815 [extracellular] + pmet_HMR_1150 [mitochondria] → 6,7-dihydro-5-oxo-LTB4 [mitochondria] + NADP+ [mitochondria] | several | - | CYP3A5 | -
HMR_1150No3: (No3) | 5.3163e-06 prot_P11511 [extracellular] + pmet_HMR_1150 [mitochondria] → 6,7-dihydro-5-oxo-LTB4 [mitochondria] + NADP+ [mitochondria] | several | - | CYP19A1 | -
HMR_1150No4: (No4) | 2.1786e-05 prot_P04798 [extracellular] + pmet_HMR_1150 [mitochondria] → 6,7-dihydro-5-oxo-LTB4 [mitochondria] + NADP+ [mitochondria] | several | - | CYP1A1 | -
HMR_1150No5: (No5) | 2.1786e-05 prot_P24462 [extracellular] + pmet_HMR_1150 [mitochondria] → 6,7-dihydro-5-oxo-LTB4 [mitochondria] + NADP+ [mitochondria] | several | - | CYP3A7 | -
HMR_1150No6: (No6) | 2.1786e-05 prot_Q96SQ9 [extracellular] + pmet_HMR_1150 [mitochondria] → 6,7-dihydro-5-oxo-LTB4 [mitochondria] + NADP+ [mitochondria] | several | - | CYP2S1 | -
HMR_1150No7: (No7) | 0.0006065 prot_Q9HBI6 [extracellular] + pmet_HMR_1150 [mitochondria] → 6,7-dihydro-5-oxo-LTB4 [mitochondria] + NADP+ [mitochondria] | several | - | CYP4F11 | -
HMR_1150No8: (No8) | 2.1786e-05 prot_Q9HCS2 [extracellular] + pmet_HMR_1150 [mitochondria] → 6,7-dihydro-5-oxo-LTB4 [mitochondria] + NADP+ [mitochondria] | several | - | CYP4F12 | -
HMR_1147_REVNo2: (reversible) (No2) | 1.1431e-06 prot_P16152 [extracellular] + pmet_HMR_1147_REV [mitochondria] → 5-oxo-6-trans-LTB4 [mitochondria] + H+ [mitochondria] + NADPH [mitochondria] | several | - | CBR1 | -
HMR_1147No2: (No2) | 1.5518e-06 prot_P16152 [extracellular] + pmet_HMR_1147 [mitochondria] → 6-trans-LTB4 [mitochondria] + NADP+ [mitochondria] | several | - | CBR1 | -
arm_HMR_1148: (arm) | 5-oxo-6-trans-LTB4 + H+ + NADPH → pmet_HMR_1148 | peroxisome | - | DHRS4 or CBR1 | -
HMR_1148No1: (No1) | 1.5518e-06 prot_Q9BTZ2 [extracellular] + pmet_HMR_1148 [peroxisome] → 6-trans-LTB4 [peroxisome] + NADP+ [peroxisome] | several | - | DHRS4 | -
arm_HMR_1148_REV: (reversible) (arm) | 6-trans-LTB4 + NADP+ → pmet_HMR_1148_REV | peroxisome | - | DHRS4 or CBR1 | -
HMR_1148_REVNo1: (reversible) (No1) | 1.1431e-06 prot_Q9BTZ2 [extracellular] + pmet_HMR_1148_REV [peroxisome] → 5-oxo-6-trans-LTB4 [peroxisome] + H+ [peroxisome] + NADPH [peroxisome] | several | - | DHRS4 | -
arm_HMR_1152: (arm) | 5-oxo-6-trans-LTB4 + H+ + NADPH → pmet_HMR_1152 | peroxisome | - | CYP2D6 or CYP3A5 or CYP19A1 or CYP1A1 or CYP3A7 or CYP2S1 or CYP4F11 or CYP4F12 | -
HMR_1152No1: (No1) | 2.1786e-05 prot_P10635 [extracellular] + pmet_HMR_1152 [peroxisome] → 6,7-dihydro-5-oxo-LTB4 [peroxisome] + NADP+ [peroxisome] | several | - | CYP2D6 | -
arm_HMR_1156: (arm) | 6,7-dihydro-5-oxo-LTB4 + H+ + NADPH → pmet_HMR_1156 | peroxisome | - | CYP2D6 or CYP3A5 or CYP19A1 or CYP1A1 or CYP3A7 or CYP2S1 or CYP4F11 or CYP4F12 | -
HMR_1156No1: (No1) | 2.1786e-05 prot_P10635 [extracellular] + pmet_HMR_1156 [peroxisome] → 6,7-dihydro-LTB4 [peroxisome] + NADP+ [peroxisome] | several | - | CYP2D6 | -
arm_HMR_1156_REV: (reversible) (arm) | 6,7-dihydro-LTB4 + NADP+ → pmet_HMR_1156_REV | peroxisome | - | CYP2D6 or CYP3A5 or CYP19A1 or CYP1A1 or CYP3A7 or CYP2S1 or CYP4F11 or CYP4F12 | -
HMR_1156_REVNo1: (reversible) (No1) | 2.2694e-06 prot_P10635 [extracellular] + pmet_HMR_1156_REV [peroxisome] → 6,7-dihydro-5-oxo-LTB4 [peroxisome] + H+ [peroxisome] + NADPH [peroxisome] | several | - | CYP2D6 | -
arm_HMR_1152_REV: (reversible) (arm) | 6,7-dihydro-5-oxo-LTB4 + NADP+ → pmet_HMR_1152_REV | peroxisome | - | CYP2D6 or CYP3A5 or CYP19A1 or CYP1A1 or CYP3A7 or CYP2S1 or CYP4F11 or CYP4F12 | -
HMR_1152_REVNo1: (reversible) (No1) | 2.2694e-06 prot_P10635 [extracellular] + pmet_HMR_1152_REV [peroxisome] → 5-oxo-6-trans-LTB4 [peroxisome] + H+ [peroxisome] + NADPH [peroxisome] | several | - | CYP2D6 | -
HMR_1152_REVNo2: (reversible) (No2) | 2.2694e-06 prot_P20815 [extracellular] + pmet_HMR_1152_REV [peroxisome] → 5-oxo-6-trans-LTB4 [peroxisome] + H+ [peroxisome] + NADPH [peroxisome] | several | - | CYP3A5 | -
HMR_1152_REVNo3: (reversible) (No3) | 5.3163e-06 prot_P11511 [extracellular] + pmet_HMR_1152_REV [peroxisome] → 5-oxo-6-trans-LTB4 [peroxisome] + H+ [peroxisome] + NADPH [peroxisome] | several | - | CYP19A1 | -
HMR_1152_REVNo4: (reversible) (No4) | 2.2694e-06 prot_P04798 [extracellular] + pmet_HMR_1152_REV [peroxisome] → 5-oxo-6-trans-LTB4 [peroxisome] + H+ [peroxisome] + NADPH [peroxisome] | several | - | CYP1A1 | -
HMR_1152_REVNo5: (reversible) (No5) | 2.2694e-06 prot_P24462 [extracellular] + pmet_HMR_1152_REV [peroxisome] → 5-oxo-6-trans-LTB4 [peroxisome] + H+ [peroxisome] + NADPH [peroxisome] | several | - | CYP3A7 | -
HMR_1152_REVNo6: (reversible) (No6) | 2.2694e-06 prot_Q96SQ9 [extracellular] + pmet_HMR_1152_REV [peroxisome] → 5-oxo-6-trans-LTB4 [peroxisome] + H+ [peroxisome] + NADPH [peroxisome] | several | - | CYP2S1 | -
HMR_1152_REVNo7: (reversible) (No7) | 6.5669e-06 prot_Q9HBI6 [extracellular] + pmet_HMR_1152_REV [peroxisome] → 5-oxo-6-trans-LTB4 [peroxisome] + H+ [peroxisome] + NADPH [peroxisome] | several | - | CYP4F11 | -
HMR_1152_REVNo8: (reversible) (No8) | 2.2694e-06 prot_Q9HCS2 [extracellular] + pmet_HMR_1152_REV [peroxisome] → 5-oxo-6-trans-LTB4 [peroxisome] + H+ [peroxisome] + NADPH [peroxisome] | several | - | CYP4F12 | -
arm_HMR_1160_REV: (reversible) (arm) | 6,7-dihydro-5-oxo-LTB4 + ATP + CoA → pmet_HMR_1160_REV | peroxisome | - | ACSL4 or ACSL3 or SLC27A2 or ACSL1 or ACSL6 or ACSL5 | -
HMR_1160_REVNo1: (reversible) (No1) | 0.0095785 prot_O60488 [extracellular] + pmet_HMR_1160_REV [peroxisome] → 5-oxo-12(R)-hydroxy-eicosa-(8E,10E,14Z)-trienoyl-CoA [peroxisome] + AMP [peroxisome] + PPi [peroxisome] | several | - | ACSL4 | -
arm_HMR_1160: (arm) | 5-oxo-12(R)-hydroxy-eicosa-(8E,10E,14Z)-trienoyl-CoA + AMP + PPi → pmet_HMR_1160 | peroxisome | - | ACSL4 or ACSL3 or SLC27A2 or ACSL1 or ACSL6 or ACSL5 | -
HMR_1160No1: (No1) | 0.00023148 prot_O60488 [extracellular] + pmet_HMR_1160 [peroxisome] → 6,7-dihydro-5-oxo-LTB4 [peroxisome] + ATP [peroxisome] + CoA [peroxisome] | several | - | ACSL4 | -
HMR_1160No2: (No2) | 0.00023148 prot_O95573 [extracellular] + pmet_HMR_1160 [peroxisome] → 6,7-dihydro-5-oxo-LTB4 [peroxisome] + ATP [peroxisome] + CoA [peroxisome] | several | - | ACSL3 | -
HMR_1160No3: (No3) | 0.00023148 prot_O14975 [extracellular] + pmet_HMR_1160 [peroxisome] → 6,7-dihydro-5-oxo-LTB4 [peroxisome] + ATP [peroxisome] + CoA [peroxisome] | several | - | SLC27A2 | -
HMR_1160No4: (No4) | 0.00023148 prot_P33121 [extracellular] + pmet_HMR_1160 [peroxisome] → 6,7-dihydro-5-oxo-LTB4 [peroxisome] + ATP [peroxisome] + CoA [peroxisome] | several | - | ACSL1 | -
HMR_1160No5: (No5) | 0.00023148 prot_Q9UKU0 [extracellular] + pmet_HMR_1160 [peroxisome] → 6,7-dihydro-5-oxo-LTB4 [peroxisome] + ATP [peroxisome] + CoA [peroxisome] | several | - | ACSL6 | -
HMR_1160No6: (No6) | 0.00023148 prot_Q9ULC5 [extracellular] + pmet_HMR_1160 [peroxisome] → 6,7-dihydro-5-oxo-LTB4 [peroxisome] + ATP [peroxisome] + CoA [peroxisome] | several | - | ACSL5 | -
arm_HMR_1162: (arm) | 5-oxo-12(R)-hydroxy-eicosa-(8E,10E,14Z)-trienoyl-CoA + O2 → pmet_HMR_1162 | peroxisome | - | ACOX3 or ACOX1 | -
HMR_1162No1: (No1) | 12.8601 prot_O15254 [extracellular] + pmet_HMR_1162 [peroxisome] → 5-oxo-12(R)-hydroxy-eicosa-(2E,8E,10E,14Z)-tetraenoyl-CoA [peroxisome] + H2O2 [peroxisome] | several | - | ACOX3 | -
HMR_1164No1: (No1) | 5-oxo-12(R)-hydroxy-eicosa-(2E,8E,10E,14Z)-tetraenoyl-CoA [peroxisome] + H2O [peroxisome] + 1.5288e-07 prot_Q08426 [extracellular] → 3(S),12(R)-dihydroxy-5-oxo-eicosa-(8E,10E,14Z)-trienoyl-CoA [peroxisome] | several | - | EHHADH | -
arm_HMR_1166: (arm) | 3(S),12(R)-dihydroxy-5-oxo-eicosa-(8E,10E,14Z)-trienoyl-CoA + NAD+ → pmet_HMR_1166 | peroxisome | - | EHHADH or HSD17B4 | -
HMR_1166No1: (No1) | 1.5288e-07 prot_Q08426 [extracellular] + pmet_HMR_1166 [peroxisome] → 3,5-dioxo-12(R)-hydroxy-eicosa-(8E,10E,14Z)-trienoyl-CoA [peroxisome] + H+ [peroxisome] + NADH [peroxisome] | several | - | EHHADH | -
arm_HMR_1168: (arm) | 3,5-dioxo-12(R)-hydroxy-eicosa-(8E,10E,14Z)-trienoyl-CoA + CoA → pmet_HMR_1168 | peroxisome | - | ACAA1 or MYO5B | -
HMR_1168No1: (No1) | 1.8769e-05 prot_P09110 [extracellular] + pmet_HMR_1168 [peroxisome] → 3-oxo-10(R)-hydroxy-octadeca-(6E,8E,12Z)-trienoyl-CoA [peroxisome] + acetyl-CoA [peroxisome] | several | - | ACAA1 | -
arm_HMR_1171: (arm) | 3-oxo-10(R)-hydroxy-octadeca-(6E,8E,12Z)-trienoyl-CoA + H2O → pmet_HMR_1171 | peroxisome | - | ACOT7 or ACOT2 or ACOT1 | -
HMR_1171No1: (No1) | 8.4175e-07 prot_O00154 [extracellular] + pmet_HMR_1171 [peroxisome] → 3-oxo-10(R)-hydroxy-octadeca-(6E,8E,12Z)-trienoate [peroxisome] + CoA [peroxisome] | several | - | ACOT7 | -
HMR_1171No2: (No2) | 8.4175e-07 prot_P49753 [extracellular] + pmet_HMR_1171 [peroxisome] → 3-oxo-10(R)-hydroxy-octadeca-(6E,8E,12Z)-trienoate [peroxisome] + CoA [peroxisome] | several | - | ACOT2 | -
HMR_1171No3: (No3) | 8.4175e-07 prot_Q86TX2 [extracellular] + pmet_HMR_1171 [peroxisome] → 3-oxo-10(R)-hydroxy-octadeca-(6E,8E,12Z)-trienoate [peroxisome] + CoA [peroxisome] | several | - | ACOT1 | -
HMR_1168No2: (No2) | 1.8769e-05 prot_Q9ULV0 [extracellular] + pmet_HMR_1168 [peroxisome] → 3-oxo-10(R)-hydroxy-octadeca-(6E,8E,12Z)-trienoyl-CoA [peroxisome] + acetyl-CoA [peroxisome] | several | - | MYO5B | -
HMR_1166No2: (No2) | 1.4172e-06 prot_P51659 [extracellular] + pmet_HMR_1166 [peroxisome] → 3,5-dioxo-12(R)-hydroxy-eicosa-(8E,10E,14Z)-trienoyl-CoA [peroxisome] + H+ [peroxisome] + NADH [peroxisome] | several | - | HSD17B4 | -
HMR_1162No2: (No2) | 12.8601 prot_Q15067 [extracellular] + pmet_HMR_1162 [peroxisome] → 5-oxo-12(R)-hydroxy-eicosa-(2E,8E,10E,14Z)-tetraenoyl-CoA [peroxisome] + H2O2 [peroxisome] | several | - | ACOX1 | -
HMR_1160_REVNo2: (reversible) (No2) | 0.0095785 prot_O95573 [extracellular] + pmet_HMR_1160_REV [peroxisome] → 5-oxo-12(R)-hydroxy-eicosa-(8E,10E,14Z)-trienoyl-CoA [peroxisome] + AMP [peroxisome] + PPi [peroxisome] | several | - | ACSL3 | -
HMR_1160_REVNo3: (reversible) (No3) | 0.0095785 prot_O14975 [extracellular] + pmet_HMR_1160_REV [peroxisome] → 5-oxo-12(R)-hydroxy-eicosa-(8E,10E,14Z)-trienoyl-CoA [peroxisome] + AMP [peroxisome] + PPi [peroxisome] | several | - | SLC27A2 | -
HMR_1160_REVNo4: (reversible) (No4) | 0.0095785 prot_P33121 [extracellular] + pmet_HMR_1160_REV [peroxisome] → 5-oxo-12(R)-hydroxy-eicosa-(8E,10E,14Z)-trienoyl-CoA [peroxisome] + AMP [peroxisome] + PPi [peroxisome] | several | - | ACSL1 | -
HMR_1160_REVNo5: (reversible) (No5) | 0.0095785 prot_Q9UKU0 [extracellular] + pmet_HMR_1160_REV [peroxisome] → 5-oxo-12(R)-hydroxy-eicosa-(8E,10E,14Z)-trienoyl-CoA [peroxisome] + AMP [peroxisome] + PPi [peroxisome] | several | - | ACSL6 | -
HMR_1160_REVNo6: (reversible) (No6) | 0.0095785 prot_Q9ULC5 [extracellular] + pmet_HMR_1160_REV [peroxisome] → 5-oxo-12(R)-hydroxy-eicosa-(8E,10E,14Z)-trienoyl-CoA [peroxisome] + AMP [peroxisome] + PPi [peroxisome] | several | - | ACSL5 | -
HMR_1156_REVNo2: (reversible) (No2) | 2.2694e-06 prot_P20815 [extracellular] + pmet_HMR_1156_REV [peroxisome] → 6,7-dihydro-5-oxo-LTB4 [peroxisome] + H+ [peroxisome] + NADPH [peroxisome] | several | - | CYP3A5 | -
HMR_1156_REVNo3: (reversible) (No3) | 5.3163e-06 prot_P11511 [extracellular] + pmet_HMR_1156_REV [peroxisome] → 6,7-dihydro-5-oxo-LTB4 [peroxisome] + H+ [peroxisome] + NADPH [peroxisome] | several | - | CYP19A1 | -
HMR_1156_REVNo4: (reversible) (No4) | 2.2694e-06 prot_P04798 [extracellular] + pmet_HMR_1156_REV [peroxisome] → 6,7-dihydro-5-oxo-LTB4 [peroxisome] + H+ [peroxisome] + NADPH [peroxisome] | several | - | CYP1A1 | -
HMR_1156_REVNo5: (reversible) (No5) | 2.2694e-06 prot_P24462 [extracellular] + pmet_HMR_1156_REV [peroxisome] → 6,7-dihydro-5-oxo-LTB4 [peroxisome] + H+ [peroxisome] + NADPH [peroxisome] | several | - | CYP3A7 | -
HMR_1156_REVNo6: (reversible) (No6) | 2.2694e-06 prot_Q96SQ9 [extracellular] + pmet_HMR_1156_REV [peroxisome] → 6,7-dihydro-5-oxo-LTB4 [peroxisome] + H+ [peroxisome] + NADPH [peroxisome] | several | - | CYP2S1 | -
HMR_1156_REVNo7: (reversible) (No7) | 6.5669e-06 prot_Q9HBI6 [extracellular] + pmet_HMR_1156_REV [peroxisome] → 6,7-dihydro-5-oxo-LTB4 [peroxisome] + H+ [peroxisome] + NADPH [peroxisome] | several | - | CYP4F11 | -
HMR_1156_REVNo8: (reversible) (No8) | 2.2694e-06 prot_Q9HCS2 [extracellular] + pmet_HMR_1156_REV [peroxisome] → 6,7-dihydro-5-oxo-LTB4 [peroxisome] + H+ [peroxisome] + NADPH [peroxisome] | several | - | CYP4F12 | -
HMR_1156No2: (No2) | 2.1786e-05 prot_P20815 [extracellular] + pmet_HMR_1156 [peroxisome] → 6,7-dihydro-LTB4 [peroxisome] + NADP+ [peroxisome] | several | - | CYP3A5 | -
HMR_1156No3: (No3) | 5.3163e-06 prot_P11511 [extracellular] + pmet_HMR_1156 [peroxisome] → 6,7-dihydro-LTB4 [peroxisome] + NADP+ [peroxisome] | several | - | CYP19A1 | -
HMR_1156No4: (No4) | 2.1786e-05 prot_P04798 [extracellular] + pmet_HMR_1156 [peroxisome] → 6,7-dihydro-LTB4 [peroxisome] + NADP+ [peroxisome] | several | - | CYP1A1 | -
HMR_1156No5: (No5) | 2.1786e-05 prot_P24462 [extracellular] + pmet_HMR_1156 [peroxisome] → 6,7-dihydro-LTB4 [peroxisome] + NADP+ [peroxisome] | several | - | CYP3A7 | -
HMR_1156No6: (No6) | 2.1786e-05 prot_Q96SQ9 [extracellular] + pmet_HMR_1156 [peroxisome] → 6,7-dihydro-LTB4 [peroxisome] + NADP+ [peroxisome] | several | - | CYP2S1 | -
HMR_1156No7: (No7) | 0.0006065 prot_Q9HBI6 [extracellular] + pmet_HMR_1156 [peroxisome] → 6,7-dihydro-LTB4 [peroxisome] + NADP+ [peroxisome] | several | - | CYP4F11 | -
HMR_1156No8: (No8) | 2.1786e-05 prot_Q9HCS2 [extracellular] + pmet_HMR_1156 [peroxisome] → 6,7-dihydro-LTB4 [peroxisome] + NADP+ [peroxisome] | several | - | CYP4F12 | -
HMR_1152No2: (No2) | 2.1786e-05 prot_P20815 [extracellular] + pmet_HMR_1152 [peroxisome] → 6,7-dihydro-5-oxo-LTB4 [peroxisome] + NADP+ [peroxisome] | several | - | CYP3A5 | -
HMR_1152No3: (No3) | 5.3163e-06 prot_P11511 [extracellular] + pmet_HMR_1152 [peroxisome] → 6,7-dihydro-5-oxo-LTB4 [peroxisome] + NADP+ [peroxisome] | several | - | CYP19A1 | -
HMR_1152No4: (No4) | 2.1786e-05 prot_P04798 [extracellular] + pmet_HMR_1152 [peroxisome] → 6,7-dihydro-5-oxo-LTB4 [peroxisome] + NADP+ [peroxisome] | several | - | CYP1A1 | -
HMR_1152No5: (No5) | 2.1786e-05 prot_P24462 [extracellular] + pmet_HMR_1152 [peroxisome] → 6,7-dihydro-5-oxo-LTB4 [peroxisome] + NADP+ [peroxisome] | several | - | CYP3A7 | -
HMR_1152No6: (No6) | 2.1786e-05 prot_Q96SQ9 [extracellular] + pmet_HMR_1152 [peroxisome] → 6,7-dihydro-5-oxo-LTB4 [peroxisome] + NADP+ [peroxisome] | several | - | CYP2S1 | -
HMR_1152No7: (No7) | 0.0006065 prot_Q9HBI6 [extracellular] + pmet_HMR_1152 [peroxisome] → 6,7-dihydro-5-oxo-LTB4 [peroxisome] + NADP+ [peroxisome] | several | - | CYP4F11 | -
HMR_1152No8: (No8) | 2.1786e-05 prot_Q9HCS2 [extracellular] + pmet_HMR_1152 [peroxisome] → 6,7-dihydro-5-oxo-LTB4 [peroxisome] + NADP+ [peroxisome] | several | - | CYP4F12 | -
HMR_1148_REVNo2: (reversible) (No2) | 1.1431e-06 prot_P16152 [extracellular] + pmet_HMR_1148_REV [peroxisome] → 5-oxo-6-trans-LTB4 [peroxisome] + H+ [peroxisome] + NADPH [peroxisome] | several | - | CBR1 | -
HMR_1148No2: (No2) | 1.5518e-06 prot_P16152 [extracellular] + pmet_HMR_1148 [peroxisome] → 6-trans-LTB4 [peroxisome] + NADP+ [peroxisome] | several | - | CBR1 | -
arm_HMR_1151: (arm) | 5-oxo-6-trans-LTB4 + H+ + NADPH → pmet_HMR_1151 | endoplasmic reticulum | - | CYP2D6 or CYP3A5 or CYP19A1 or CYP1A1 or CYP3A7 or CYP2S1 or CYP4F11 or CYP4F12 | -
HMR_1151No1: (No1) | 2.1786e-05 prot_P10635 [extracellular] + pmet_HMR_1151 [endoplasmic reticulum] → 6,7-dihydro-5-oxo-LTB4 [endoplasmic reticulum] + NADP+ [endoplasmic reticulum] | several | - | CYP2D6 | -
arm_HMR_1155: (arm) | 6,7-dihydro-5-oxo-LTB4 + H+ + NADPH → pmet_HMR_1155 | endoplasmic reticulum | - | CYP2D6 or CYP3A5 or CYP19A1 or CYP1A1 or CYP3A7 or CYP2S1 or CYP4F11 or CYP4F12 | -
HMR_1155No1: (No1) | 2.1786e-05 prot_P10635 [extracellular] + pmet_HMR_1155 [endoplasmic reticulum] → 6,7-dihydro-LTB4 [endoplasmic reticulum] + NADP+ [endoplasmic reticulum] | several | - | CYP2D6 | -
arm_HMR_1155_REV: (reversible) (arm) | 6,7-dihydro-LTB4 + NADP+ → pmet_HMR_1155_REV | endoplasmic reticulum | - | CYP2D6 or CYP3A5 or CYP19A1 or CYP1A1 or CYP3A7 or CYP2S1 or CYP4F11 or CYP4F12 | -
HMR_1155_REVNo1: (reversible) (No1) | 2.2694e-06 prot_P10635 [extracellular] + pmet_HMR_1155_REV [endoplasmic reticulum] → 6,7-dihydro-5-oxo-LTB4 [endoplasmic reticulum] + H+ [endoplasmic reticulum] + NADPH [endoplasmic reticulum] | several | - | CYP2D6 | -
arm_HMR_1151_REV: (reversible) (arm) | 6,7-dihydro-5-oxo-LTB4 + NADP+ → pmet_HMR_1151_REV | endoplasmic reticulum | - | CYP2D6 or CYP3A5 or CYP19A1 or CYP1A1 or CYP3A7 or CYP2S1 or CYP4F11 or CYP4F12 | -
HMR_1151_REVNo1: (reversible) (No1) | 2.2694e-06 prot_P10635 [extracellular] + pmet_HMR_1151_REV [endoplasmic reticulum] → 5-oxo-6-trans-LTB4 [endoplasmic reticulum] + H+ [endoplasmic reticulum] + NADPH [endoplasmic reticulum] | several | - | CYP2D6 | -
HMR_1151_REVNo2: (reversible) (No2) | 2.2694e-06 prot_P20815 [extracellular] + pmet_HMR_1151_REV [endoplasmic reticulum] → 5-oxo-6-trans-LTB4 [endoplasmic reticulum] + H+ [endoplasmic reticulum] + NADPH [endoplasmic reticulum] | several | - | CYP3A5 | -
HMR_1151_REVNo3: (reversible) (No3) | 5.3163e-06 prot_P11511 [extracellular] + pmet_HMR_1151_REV [endoplasmic reticulum] → 5-oxo-6-trans-LTB4 [endoplasmic reticulum] + H+ [endoplasmic reticulum] + NADPH [endoplasmic reticulum] | several | - | CYP19A1 | -
HMR_1151_REVNo4: (reversible) (No4) | 2.2694e-06 prot_P04798 [extracellular] + pmet_HMR_1151_REV [endoplasmic reticulum] → 5-oxo-6-trans-LTB4 [endoplasmic reticulum] + H+ [endoplasmic reticulum] + NADPH [endoplasmic reticulum] | several | - | CYP1A1 | -
HMR_1151_REVNo5: (reversible) (No5) | 2.2694e-06 prot_P24462 [extracellular] + pmet_HMR_1151_REV [endoplasmic reticulum] → 5-oxo-6-trans-LTB4 [endoplasmic reticulum] + H+ [endoplasmic reticulum] + NADPH [endoplasmic reticulum] | several | - | CYP3A7 | -
HMR_1151_REVNo6: (reversible) (No6) | 2.2694e-06 prot_Q96SQ9 [extracellular] + pmet_HMR_1151_REV [endoplasmic reticulum] → 5-oxo-6-trans-LTB4 [endoplasmic reticulum] + H+ [endoplasmic reticulum] + NADPH [endoplasmic reticulum] | several | - | CYP2S1 | -
HMR_1151_REVNo7: (reversible) (No7) | 6.5669e-06 prot_Q9HBI6 [extracellular] + pmet_HMR_1151_REV [endoplasmic reticulum] → 5-oxo-6-trans-LTB4 [endoplasmic reticulum] + H+ [endoplasmic reticulum] + NADPH [endoplasmic reticulum] | several | - | CYP4F11 | -
HMR_1151_REVNo8: (reversible) (No8) | 2.2694e-06 prot_Q9HCS2 [extracellular] + pmet_HMR_1151_REV [endoplasmic reticulum] → 5-oxo-6-trans-LTB4 [endoplasmic reticulum] + H+ [endoplasmic reticulum] + NADPH [endoplasmic reticulum] | several | - | CYP4F12 | -
arm_HMR_1159_REV: (reversible) (arm) | 6,7-dihydro-5-oxo-LTB4 + ATP + CoA → pmet_HMR_1159_REV | endoplasmic reticulum | - | ACSL4 or ACSL3 or SLC27A2 or ACSL1 or ACSL6 or ACSL5 | -
HMR_1159_REVNo1: (reversible) (No1) | 0.0095785 prot_O60488 [extracellular] + pmet_HMR_1159_REV [endoplasmic reticulum] → 5-oxo-12(R)-hydroxy-eicosa-(8E,10E,14Z)-trienoyl-CoA [endoplasmic reticulum] + AMP [endoplasmic reticulum] + PPi [endoplasmic reticulum] | several | - | ACSL4 | -
arm_HMR_1159: (arm) | 5-oxo-12(R)-hydroxy-eicosa-(8E,10E,14Z)-trienoyl-CoA + AMP + PPi → pmet_HMR_1159 | endoplasmic reticulum | - | ACSL4 or ACSL3 or SLC27A2 or ACSL1 or ACSL6 or ACSL5 | -
HMR_1159No1: (No1) | 0.00023148 prot_O60488 [extracellular] + pmet_HMR_1159 [endoplasmic reticulum] → 6,7-dihydro-5-oxo-LTB4 [endoplasmic reticulum] + ATP [endoplasmic reticulum] + CoA [endoplasmic reticulum] | several | - | ACSL4 | -
HMR_1159No2: (No2) | 0.00023148 prot_O95573 [extracellular] + pmet_HMR_1159 [endoplasmic reticulum] → 6,7-dihydro-5-oxo-LTB4 [endoplasmic reticulum] + ATP [endoplasmic reticulum] + CoA [endoplasmic reticulum] | several | - | ACSL3 | -
HMR_1159No3: (No3) | 0.00023148 prot_O14975 [extracellular] + pmet_HMR_1159 [endoplasmic reticulum] → 6,7-dihydro-5-oxo-LTB4 [endoplasmic reticulum] + ATP [endoplasmic reticulum] + CoA [endoplasmic reticulum] | several | - | SLC27A2 | -
HMR_1159No4: (No4) | 0.00023148 prot_P33121 [extracellular] + pmet_HMR_1159 [endoplasmic reticulum] → 6,7-dihydro-5-oxo-LTB4 [endoplasmic reticulum] + ATP [endoplasmic reticulum] + CoA [endoplasmic reticulum] | several | - | ACSL1 | -
HMR_1159No5: (No5) | 0.00023148 prot_Q9UKU0 [extracellular] + pmet_HMR_1159 [endoplasmic reticulum] → 6,7-dihydro-5-oxo-LTB4 [endoplasmic reticulum] + ATP [endoplasmic reticulum] + CoA [endoplasmic reticulum] | several | - | ACSL6 | -
HMR_1159No6: (No6) | 0.00023148 prot_Q9ULC5 [extracellular] + pmet_HMR_1159 [endoplasmic reticulum] → 6,7-dihydro-5-oxo-LTB4 [endoplasmic reticulum] + ATP [endoplasmic reticulum] + CoA [endoplasmic reticulum] | several | - | ACSL5 | -
HMR_1159_REVNo2: (reversible) (No2) | 0.0095785 prot_O95573 [extracellular] + pmet_HMR_1159_REV [endoplasmic reticulum] → 5-oxo-12(R)-hydroxy-eicosa-(8E,10E,14Z)-trienoyl-CoA [endoplasmic reticulum] + AMP [endoplasmic reticulum] + PPi [endoplasmic reticulum] | several | - | ACSL3 | -
HMR_1159_REVNo3: (reversible) (No3) | 0.0095785 prot_O14975 [extracellular] + pmet_HMR_1159_REV [endoplasmic reticulum] → 5-oxo-12(R)-hydroxy-eicosa-(8E,10E,14Z)-trienoyl-CoA [endoplasmic reticulum] + AMP [endoplasmic reticulum] + PPi [endoplasmic reticulum] | several | - | SLC27A2 | -
HMR_1159_REVNo4: (reversible) (No4) | 0.0095785 prot_P33121 [extracellular] + pmet_HMR_1159_REV [endoplasmic reticulum] → 5-oxo-12(R)-hydroxy-eicosa-(8E,10E,14Z)-trienoyl-CoA [endoplasmic reticulum] + AMP [endoplasmic reticulum] + PPi [endoplasmic reticulum] | several | - | ACSL1 | -
HMR_1159_REVNo5: (reversible) (No5) | 0.0095785 prot_Q9UKU0 [extracellular] + pmet_HMR_1159_REV [endoplasmic reticulum] → 5-oxo-12(R)-hydroxy-eicosa-(8E,10E,14Z)-trienoyl-CoA [endoplasmic reticulum] + AMP [endoplasmic reticulum] + PPi [endoplasmic reticulum] | several | - | ACSL6 | -
HMR_1159_REVNo6: (reversible) (No6) | 0.0095785 prot_Q9ULC5 [extracellular] + pmet_HMR_1159_REV [endoplasmic reticulum] → 5-oxo-12(R)-hydroxy-eicosa-(8E,10E,14Z)-trienoyl-CoA [endoplasmic reticulum] + AMP [endoplasmic reticulum] + PPi [endoplasmic reticulum] | several | - | ACSL5 | -
HMR_1155_REVNo2: (reversible) (No2) | 2.2694e-06 prot_P20815 [extracellular] + pmet_HMR_1155_REV [endoplasmic reticulum] → 6,7-dihydro-5-oxo-LTB4 [endoplasmic reticulum] + H+ [endoplasmic reticulum] + NADPH [endoplasmic reticulum] | several | - | CYP3A5 | -
HMR_1155_REVNo3: (reversible) (No3) | 5.3163e-06 prot_P11511 [extracellular] + pmet_HMR_1155_REV [endoplasmic reticulum] → 6,7-dihydro-5-oxo-LTB4 [endoplasmic reticulum] + H+ [endoplasmic reticulum] + NADPH [endoplasmic reticulum] | several | - | CYP19A1 | -
HMR_1155_REVNo4: (reversible) (No4) | 2.2694e-06 prot_P04798 [extracellular] + pmet_HMR_1155_REV [endoplasmic reticulum] → 6,7-dihydro-5-oxo-LTB4 [endoplasmic reticulum] + H+ [endoplasmic reticulum] + NADPH [endoplasmic reticulum] | several | - | CYP1A1 | -
HMR_1155_REVNo5: (reversible) (No5) | 2.2694e-06 prot_P24462 [extracellular] + pmet_HMR_1155_REV [endoplasmic reticulum] → 6,7-dihydro-5-oxo-LTB4 [endoplasmic reticulum] + H+ [endoplasmic reticulum] + NADPH [endoplasmic reticulum] | several | - | CYP3A7 | -
HMR_1155_REVNo6: (reversible) (No6) | 2.2694e-06 prot_Q96SQ9 [extracellular] + pmet_HMR_1155_REV [endoplasmic reticulum] → 6,7-dihydro-5-oxo-LTB4 [endoplasmic reticulum] + H+ [endoplasmic reticulum] + NADPH [endoplasmic reticulum] | several | - | CYP2S1 | -
HMR_1155_REVNo7: (reversible) (No7) | 6.5669e-06 prot_Q9HBI6 [extracellular] + pmet_HMR_1155_REV [endoplasmic reticulum] → 6,7-dihydro-5-oxo-LTB4 [endoplasmic reticulum] + H+ [endoplasmic reticulum] + NADPH [endoplasmic reticulum] | several | - | CYP4F11 | -
HMR_1155_REVNo8: (reversible) (No8) | 2.2694e-06 prot_Q9HCS2 [extracellular] + pmet_HMR_1155_REV [endoplasmic reticulum] → 6,7-dihydro-5-oxo-LTB4 [endoplasmic reticulum] + H+ [endoplasmic reticulum] + NADPH [endoplasmic reticulum] | several | - | CYP4F12 | -
HMR_1155No2: (No2) | 2.1786e-05 prot_P20815 [extracellular] + pmet_HMR_1155 [endoplasmic reticulum] → 6,7-dihydro-LTB4 [endoplasmic reticulum] + NADP+ [endoplasmic reticulum] | several | - | CYP3A5 | -
HMR_1155No3: (No3) | 5.3163e-06 prot_P11511 [extracellular] + pmet_HMR_1155 [endoplasmic reticulum] → 6,7-dihydro-LTB4 [endoplasmic reticulum] + NADP+ [endoplasmic reticulum] | several | - | CYP19A1 | -
HMR_1155No4: (No4) | 2.1786e-05 prot_P04798 [extracellular] + pmet_HMR_1155 [endoplasmic reticulum] → 6,7-dihydro-LTB4 [endoplasmic reticulum] + NADP+ [endoplasmic reticulum] | several | - | CYP1A1 | -
HMR_1155No5: (No5) | 2.1786e-05 prot_P24462 [extracellular] + pmet_HMR_1155 [endoplasmic reticulum] → 6,7-dihydro-LTB4 [endoplasmic reticulum] + NADP+ [endoplasmic reticulum] | several | - | CYP3A7 | -
HMR_1155No6: (No6) | 2.1786e-05 prot_Q96SQ9 [extracellular] + pmet_HMR_1155 [endoplasmic reticulum] → 6,7-dihydro-LTB4 [endoplasmic reticulum] + NADP+ [endoplasmic reticulum] | several | - | CYP2S1 | -
HMR_1155No7: (No7) | 0.0006065 prot_Q9HBI6 [extracellular] + pmet_HMR_1155 [endoplasmic reticulum] → 6,7-dihydro-LTB4 [endoplasmic reticulum] + NADP+ [endoplasmic reticulum] | several | - | CYP4F11 | -
HMR_1155No8: (No8) | 2.1786e-05 prot_Q9HCS2 [extracellular] + pmet_HMR_1155 [endoplasmic reticulum] → 6,7-dihydro-LTB4 [endoplasmic reticulum] + NADP+ [endoplasmic reticulum] | several | - | CYP4F12 | -
HMR_1151No2: (No2) | 2.1786e-05 prot_P20815 [extracellular] + pmet_HMR_1151 [endoplasmic reticulum] → 6,7-dihydro-5-oxo-LTB4 [endoplasmic reticulum] + NADP+ [endoplasmic reticulum] | several | - | CYP3A5 | -
HMR_1151No3: (No3) | 5.3163e-06 prot_P11511 [extracellular] + pmet_HMR_1151 [endoplasmic reticulum] → 6,7-dihydro-5-oxo-LTB4 [endoplasmic reticulum] + NADP+ [endoplasmic reticulum] | several | - | CYP19A1 | -
HMR_1151No4: (No4) | 2.1786e-05 prot_P04798 [extracellular] + pmet_HMR_1151 [endoplasmic reticulum] → 6,7-dihydro-5-oxo-LTB4 [endoplasmic reticulum] + NADP+ [endoplasmic reticulum] | several | - | CYP1A1 | -
HMR_1151No5: (No5) | 2.1786e-05 prot_P24462 [extracellular] + pmet_HMR_1151 [endoplasmic reticulum] → 6,7-dihydro-5-oxo-LTB4 [endoplasmic reticulum] + NADP+ [endoplasmic reticulum] | several | - | CYP3A7 | -
HMR_1151No6: (No6) | 2.1786e-05 prot_Q96SQ9 [extracellular] + pmet_HMR_1151 [endoplasmic reticulum] → 6,7-dihydro-5-oxo-LTB4 [endoplasmic reticulum] + NADP+ [endoplasmic reticulum] | several | - | CYP2S1 | -
HMR_1151No7: (No7) | 0.0006065 prot_Q9HBI6 [extracellular] + pmet_HMR_1151 [endoplasmic reticulum] → 6,7-dihydro-5-oxo-LTB4 [endoplasmic reticulum] + NADP+ [endoplasmic reticulum] | several | - | CYP4F11 | -
HMR_1151No8: (No8) | 2.1786e-05 prot_Q9HCS2 [extracellular] + pmet_HMR_1151 [endoplasmic reticulum] → 6,7-dihydro-5-oxo-LTB4 [endoplasmic reticulum] + NADP+ [endoplasmic reticulum] | several | - | CYP4F12 | -
arm_HMR_1191: (arm) | 5-oxo-(6E)-12-epi-LTB4 + H+ + NADPH → pmet_HMR_1191 | mitochondria | - | DHRS4 or CBR1 | -
HMR_1191No1: (No1) | 1.5518e-06 prot_Q9BTZ2 [extracellular] + pmet_HMR_1191 [mitochondria] → 6-trans-12-epi-LTB4 [mitochondria] + NADP+ [mitochondria] | several | - | DHRS4 | -
arm_HMR_1191_REV: (reversible) (arm) | 6-trans-12-epi-LTB4 + NADP+ → pmet_HMR_1191_REV | mitochondria | - | DHRS4 or CBR1 | -
HMR_1191_REVNo1: (reversible) (No1) | 1.1431e-06 prot_Q9BTZ2 [extracellular] + pmet_HMR_1191_REV [mitochondria] → 5-oxo-(6E)-12-epi-LTB4 [mitochondria] + H+ [mitochondria] + NADPH [mitochondria] | several | - | DHRS4 | -
arm_HMR_1194: (arm) | 5-oxo-(6E)-12-epi-LTB4 + H+ + NADPH → pmet_HMR_1194 | mitochondria | - | CYP2D6 or CYP3A5 or CYP19A1 or CYP1A1 or CYP3A7 or CYP2S1 or CYP4F11 or CYP4F12 | -
HMR_1194No1: (No1) | 2.1786e-05 prot_P10635 [extracellular] + pmet_HMR_1194 [mitochondria] → 6,7-dihydro-5-oxo-12-epi-LTB4 [mitochondria] + NADP+ [mitochondria] | several | - | CYP2D6 | -
arm_HMR_1194_REV: (reversible) (arm) | 6,7-dihydro-5-oxo-12-epi-LTB4 + NADP+ → pmet_HMR_1194_REV | mitochondria | - | CYP2D6 or CYP3A5 or CYP19A1 or CYP1A1 or CYP3A7 or CYP2S1 or CYP4F11 or CYP4F12 | -
HMR_1194_REVNo1: (reversible) (No1) | 2.2694e-06 prot_P10635 [extracellular] + pmet_HMR_1194_REV [mitochondria] → 5-oxo-(6E)-12-epi-LTB4 [mitochondria] + H+ [mitochondria] + NADPH [mitochondria] | several | - | CYP2D6 | -